4-hydroxyphenylacetate degradation in Xenorhabdus khoisanae

Class: Aromatic compound metabolism. Proteins placed by automatic annotation (unreviewed entries).

Sub-pathway: pyruvate and succinate semialdehyde from 4-hydroxyphenylacetate
Step 1 of 7: flavin reductase (NADH) (EC 1.5.1.36). Genes: hpaC (AB204_00410, A0A0J5FXT6)
  a reduced flavin + NAD(+) = an oxidized flavin + NADH + 2 H(+) [RHEA:31303]
